Organism: Leifsonia xyli subsp. xyli str. CTCB07. Proteins placed by automatic annotation (unreviewed entries).

Sub-pathway: L-serine from 3-phospho-D-glycerate
Step 1 of 3: phosphoglycerate dehydrogenase (EC 1.1.1.95); 2-oxoglutarate reductase (EC 1.1.1.399). Genes: serA (Lxx13140, Q6AEP5)
  (2R)-3-phosphoglycerate + NAD(+) = 3-phosphooxypyruvate + NADH + H(+) [RHEA:12641]
  (R)-2-hydroxyglutarate + NAD(+) = 2-oxoglutarate + NADH + H(+) [RHEA:49612]
Step 2 of 3: phosphoserine transaminase (EC 2.6.1.52). Genes: serC (Lxx17890, Q6ADL4)
  O-phospho-L-serine + 2-oxoglutarate = 3-phosphooxypyruvate + L-glutamate [RHEA:14329]
  4-(phosphooxy)-L-threonine + 2-oxoglutarate = (R)-3-hydroxy-2-oxo-4-phosphooxybutanoate + L-glutamate [RHEA:16573]
Step 3 of 3: phosphoserine phosphatase (EC 3.1.3.3). Genes: serB (Lxx11750, Q6AF22)
  O-phospho-D-serine + H2O = D-serine + phosphate [RHEA:24873]
  O-phospho-L-serine + H2O = L-serine + phosphate [RHEA:21208]

Pathway: L-serine biosynthesis (amino-acid biosynthesis) in Leifsonia xyli subsp. xyli str. CTCB07.
